Organism: Musa acuminata
Source: MapMan bin assignment (PLAZA 5.0)

Genes assigned to this bin (1):
- Ma10_g22110

MapMan bin: External stimuli response > symbiont > symbiosis signalling pathway > ubiquitin E3 ligase (CERBERUS/LIN)
Identifier: 26.10.1.9
Parent bin: External stimuli response > symbiont > symbiosis signalling pathway
